# Nutrient uptake > nitrogen assimilation > systemic nitrogen signalling > signalling polypeptide (CEPD)

Organism: Malus domestica
Source: MapMan bin assignment (PLAZA 5.0)

Genes assigned to this bin (2):
- MD03G1277900
- MD11G1299800

Identifier: 25.1.1.3
Parent bin: Nutrient uptake > nitrogen assimilation > systemic nitrogen signalling
